Organism: Trifolium pratense
Source: PlantRegMap
Method: promoter scan with the factor's binding motif, no further support

Genes with the motif in their promoter (729):
Tp57577_TGAC_v2_gene10012 Tp57577_TGAC_v2_gene10072 Tp57577_TGAC_v2_gene10076 Tp57577_TGAC_v2_gene10110 Tp57577_TGAC_v2_gene1014 Tp57577_TGAC_v2_gene10145 Tp57577_TGAC_v2_gene10148 Tp57577_TGAC_v2_gene10313 Tp57577_TGAC_v2_gene10317 Tp57577_TGAC_v2_gene10328 Tp57577_TGAC_v2_gene10330 Tp57577_TGAC_v2_gene10365 Tp57577_TGAC_v2_gene10408 Tp57577_TGAC_v2_gene10421 Tp57577_TGAC_v2_gene10476 Tp57577_TGAC_v2_gene105 Tp57577_TGAC_v2_gene10668 Tp57577_TGAC_v2_gene10674 Tp57577_TGAC_v2_gene10721 Tp57577_TGAC_v2_gene10764 Tp57577_TGAC_v2_gene10790 Tp57577_TGAC_v2_gene10856 Tp57577_TGAC_v2_gene10858 Tp57577_TGAC_v2_gene10866 Tp57577_TGAC_v2_gene1103
Tp57577_TGAC_v2_gene11093 Tp57577_TGAC_v2_gene11153 Tp57577_TGAC_v2_gene11162 Tp57577_TGAC_v2_gene11268 Tp57577_TGAC_v2_gene1133 Tp57577_TGAC_v2_gene11347 Tp57577_TGAC_v2_gene11416 Tp57577_TGAC_v2_gene11480 Tp57577_TGAC_v2_gene11491 Tp57577_TGAC_v2_gene11602 Tp57577_TGAC_v2_gene11624 Tp57577_TGAC_v2_gene11628 Tp57577_TGAC_v2_gene11646 Tp57577_TGAC_v2_gene1167 Tp57577_TGAC_v2_gene11684 Tp57577_TGAC_v2_gene11804 Tp57577_TGAC_v2_gene11869 Tp57577_TGAC_v2_gene12025 Tp57577_TGAC_v2_gene12064 Tp57577_TGAC_v2_gene12129 Tp57577_TGAC_v2_gene12136 Tp57577_TGAC_v2_gene12145 Tp57577_TGAC_v2_gene12181 Tp57577_TGAC_v2_gene1221 Tp57577_TGAC_v2_gene12265
Tp57577_TGAC_v2_gene12311 Tp57577_TGAC_v2_gene12369 Tp57577_TGAC_v2_gene12444 Tp57577_TGAC_v2_gene12466 Tp57577_TGAC_v2_gene12473 Tp57577_TGAC_v2_gene12529 Tp57577_TGAC_v2_gene12554 Tp57577_TGAC_v2_gene1256 Tp57577_TGAC_v2_gene1263 Tp57577_TGAC_v2_gene12676 Tp57577_TGAC_v2_gene12767 Tp57577_TGAC_v2_gene1279 Tp57577_TGAC_v2_gene12811 Tp57577_TGAC_v2_gene12942 Tp57577_TGAC_v2_gene12964 Tp57577_TGAC_v2_gene12998 Tp57577_TGAC_v2_gene13008 Tp57577_TGAC_v2_gene13056 Tp57577_TGAC_v2_gene13061 Tp57577_TGAC_v2_gene13074 Tp57577_TGAC_v2_gene13083 Tp57577_TGAC_v2_gene13089 Tp57577_TGAC_v2_gene13296 Tp57577_TGAC_v2_gene13316 Tp57577_TGAC_v2_gene13343
Tp57577_TGAC_v2_gene13429 Tp57577_TGAC_v2_gene1344 Tp57577_TGAC_v2_gene13511 Tp57577_TGAC_v2_gene13527 Tp57577_TGAC_v2_gene13572 Tp57577_TGAC_v2_gene13619 Tp57577_TGAC_v2_gene13638 Tp57577_TGAC_v2_gene13707 Tp57577_TGAC_v2_gene1371 Tp57577_TGAC_v2_gene1373 Tp57577_TGAC_v2_gene13774 Tp57577_TGAC_v2_gene13793 Tp57577_TGAC_v2_gene13822 Tp57577_TGAC_v2_gene13839 Tp57577_TGAC_v2_gene13877 Tp57577_TGAC_v2_gene13878 Tp57577_TGAC_v2_gene13910 Tp57577_TGAC_v2_gene13972 Tp57577_TGAC_v2_gene1408 Tp57577_TGAC_v2_gene14085 Tp57577_TGAC_v2_gene14089 Tp57577_TGAC_v2_gene14151 Tp57577_TGAC_v2_gene14174 Tp57577_TGAC_v2_gene14241 Tp57577_TGAC_v2_gene14268
Tp57577_TGAC_v2_gene14272 Tp57577_TGAC_v2_gene14314 Tp57577_TGAC_v2_gene14330 Tp57577_TGAC_v2_gene14336 Tp57577_TGAC_v2_gene14386 Tp57577_TGAC_v2_gene14445 Tp57577_TGAC_v2_gene14461 Tp57577_TGAC_v2_gene14467 Tp57577_TGAC_v2_gene14490 Tp57577_TGAC_v2_gene1451 Tp57577_TGAC_v2_gene14613 Tp57577_TGAC_v2_gene14672 Tp57577_TGAC_v2_gene14791 Tp57577_TGAC_v2_gene14809 Tp57577_TGAC_v2_gene14811 Tp57577_TGAC_v2_gene14857 Tp57577_TGAC_v2_gene1492 Tp57577_TGAC_v2_gene15060 Tp57577_TGAC_v2_gene1509 Tp57577_TGAC_v2_gene15245 Tp57577_TGAC_v2_gene15247 Tp57577_TGAC_v2_gene15276 Tp57577_TGAC_v2_gene15278 Tp57577_TGAC_v2_gene15315 Tp57577_TGAC_v2_gene1544
Tp57577_TGAC_v2_gene15460 Tp57577_TGAC_v2_gene15542 Tp57577_TGAC_v2_gene15598 Tp57577_TGAC_v2_gene15604 Tp57577_TGAC_v2_gene15710 Tp57577_TGAC_v2_gene15765 Tp57577_TGAC_v2_gene15811 Tp57577_TGAC_v2_gene15831 Tp57577_TGAC_v2_gene15901 Tp57577_TGAC_v2_gene15934 Tp57577_TGAC_v2_gene15971 Tp57577_TGAC_v2_gene15973 Tp57577_TGAC_v2_gene16025 Tp57577_TGAC_v2_gene16146 Tp57577_TGAC_v2_gene16163 Tp57577_TGAC_v2_gene16171 Tp57577_TGAC_v2_gene1622 Tp57577_TGAC_v2_gene16327 Tp57577_TGAC_v2_gene16375 Tp57577_TGAC_v2_gene16438 Tp57577_TGAC_v2_gene1645 Tp57577_TGAC_v2_gene16455 Tp57577_TGAC_v2_gene1648 Tp57577_TGAC_v2_gene16508 Tp57577_TGAC_v2_gene16520
Tp57577_TGAC_v2_gene1653 Tp57577_TGAC_v2_gene16563 Tp57577_TGAC_v2_gene16667 Tp57577_TGAC_v2_gene16681 Tp57577_TGAC_v2_gene16891 Tp57577_TGAC_v2_gene1692 Tp57577_TGAC_v2_gene16920 Tp57577_TGAC_v2_gene16980 Tp57577_TGAC_v2_gene17000 Tp57577_TGAC_v2_gene17054 Tp57577_TGAC_v2_gene17098 Tp57577_TGAC_v2_gene17100 Tp57577_TGAC_v2_gene17117 Tp57577_TGAC_v2_gene17177 Tp57577_TGAC_v2_gene17279 Tp57577_TGAC_v2_gene17285 Tp57577_TGAC_v2_gene17355 Tp57577_TGAC_v2_gene17508 Tp57577_TGAC_v2_gene17649 Tp57577_TGAC_v2_gene17807 Tp57577_TGAC_v2_gene17952 Tp57577_TGAC_v2_gene18067 Tp57577_TGAC_v2_gene18077 Tp57577_TGAC_v2_gene18236 Tp57577_TGAC_v2_gene18347
Tp57577_TGAC_v2_gene18401 Tp57577_TGAC_v2_gene18413 Tp57577_TGAC_v2_gene18466 Tp57577_TGAC_v2_gene18520 Tp57577_TGAC_v2_gene18577 Tp57577_TGAC_v2_gene18636 Tp57577_TGAC_v2_gene18646 Tp57577_TGAC_v2_gene18815 Tp57577_TGAC_v2_gene1896 Tp57577_TGAC_v2_gene1899 Tp57577_TGAC_v2_gene19150 Tp57577_TGAC_v2_gene19236 Tp57577_TGAC_v2_gene19261 Tp57577_TGAC_v2_gene19277 Tp57577_TGAC_v2_gene19297 Tp57577_TGAC_v2_gene19380 Tp57577_TGAC_v2_gene194 Tp57577_TGAC_v2_gene1942 Tp57577_TGAC_v2_gene19432 Tp57577_TGAC_v2_gene19433 Tp57577_TGAC_v2_gene19451 Tp57577_TGAC_v2_gene19455 Tp57577_TGAC_v2_gene1952 Tp57577_TGAC_v2_gene19520 Tp57577_TGAC_v2_gene19569
Tp57577_TGAC_v2_gene19589 Tp57577_TGAC_v2_gene19608 Tp57577_TGAC_v2_gene19724 Tp57577_TGAC_v2_gene19786 Tp57577_TGAC_v2_gene19805 Tp57577_TGAC_v2_gene19854 Tp57577_TGAC_v2_gene19925 Tp57577_TGAC_v2_gene19992 Tp57577_TGAC_v2_gene20004 Tp57577_TGAC_v2_gene20020 Tp57577_TGAC_v2_gene20048 Tp57577_TGAC_v2_gene2021 Tp57577_TGAC_v2_gene20250 Tp57577_TGAC_v2_gene20276 Tp57577_TGAC_v2_gene20278 Tp57577_TGAC_v2_gene20281 Tp57577_TGAC_v2_gene20341 Tp57577_TGAC_v2_gene20366 Tp57577_TGAC_v2_gene20476 Tp57577_TGAC_v2_gene20498 Tp57577_TGAC_v2_gene20506 Tp57577_TGAC_v2_gene20553 Tp57577_TGAC_v2_gene20572 Tp57577_TGAC_v2_gene20657 Tp57577_TGAC_v2_gene20678
Tp57577_TGAC_v2_gene20714 Tp57577_TGAC_v2_gene20851 Tp57577_TGAC_v2_gene20866 Tp57577_TGAC_v2_gene2094 Tp57577_TGAC_v2_gene20956 Tp57577_TGAC_v2_gene21005 Tp57577_TGAC_v2_gene21132 Tp57577_TGAC_v2_gene21140 Tp57577_TGAC_v2_gene21145 Tp57577_TGAC_v2_gene21155 Tp57577_TGAC_v2_gene2119 Tp57577_TGAC_v2_gene21199 Tp57577_TGAC_v2_gene21216 Tp57577_TGAC_v2_gene21247 Tp57577_TGAC_v2_gene21331 Tp57577_TGAC_v2_gene21363 Tp57577_TGAC_v2_gene21402 Tp57577_TGAC_v2_gene21510 Tp57577_TGAC_v2_gene2154 Tp57577_TGAC_v2_gene21564 Tp57577_TGAC_v2_gene21594 Tp57577_TGAC_v2_gene21695 Tp57577_TGAC_v2_gene2175 Tp57577_TGAC_v2_gene21766 Tp57577_TGAC_v2_gene21812
Tp57577_TGAC_v2_gene21857 Tp57577_TGAC_v2_gene21984 Tp57577_TGAC_v2_gene22073 Tp57577_TGAC_v2_gene22078 Tp57577_TGAC_v2_gene22141 Tp57577_TGAC_v2_gene22167 Tp57577_TGAC_v2_gene2222 Tp57577_TGAC_v2_gene22221 Tp57577_TGAC_v2_gene22253 Tp57577_TGAC_v2_gene22276 Tp57577_TGAC_v2_gene22285 Tp57577_TGAC_v2_gene22379 Tp57577_TGAC_v2_gene22462 Tp57577_TGAC_v2_gene22515 Tp57577_TGAC_v2_gene22542 Tp57577_TGAC_v2_gene22599 Tp57577_TGAC_v2_gene22611 Tp57577_TGAC_v2_gene22751 Tp57577_TGAC_v2_gene22789 Tp57577_TGAC_v2_gene22802 Tp57577_TGAC_v2_gene22820 Tp57577_TGAC_v2_gene22942 Tp57577_TGAC_v2_gene22954 Tp57577_TGAC_v2_gene23167 Tp57577_TGAC_v2_gene23179
Tp57577_TGAC_v2_gene23190 Tp57577_TGAC_v2_gene23216 Tp57577_TGAC_v2_gene23265 Tp57577_TGAC_v2_gene23381 Tp57577_TGAC_v2_gene2339 Tp57577_TGAC_v2_gene23391 Tp57577_TGAC_v2_gene2345 Tp57577_TGAC_v2_gene23450 Tp57577_TGAC_v2_gene23467 Tp57577_TGAC_v2_gene23480 Tp57577_TGAC_v2_gene23508 Tp57577_TGAC_v2_gene2358 Tp57577_TGAC_v2_gene23590 Tp57577_TGAC_v2_gene23603 Tp57577_TGAC_v2_gene23633 Tp57577_TGAC_v2_gene23642 Tp57577_TGAC_v2_gene23749 Tp57577_TGAC_v2_gene23883 Tp57577_TGAC_v2_gene24003 Tp57577_TGAC_v2_gene24021 Tp57577_TGAC_v2_gene2404 Tp57577_TGAC_v2_gene24272 Tp57577_TGAC_v2_gene24301 Tp57577_TGAC_v2_gene24305 Tp57577_TGAC_v2_gene24331
Tp57577_TGAC_v2_gene24478 Tp57577_TGAC_v2_gene24499 Tp57577_TGAC_v2_gene24501 Tp57577_TGAC_v2_gene24612 Tp57577_TGAC_v2_gene24623 Tp57577_TGAC_v2_gene24749 Tp57577_TGAC_v2_gene24938 Tp57577_TGAC_v2_gene24953 Tp57577_TGAC_v2_gene25038 Tp57577_TGAC_v2_gene25072 Tp57577_TGAC_v2_gene25114 Tp57577_TGAC_v2_gene2523 Tp57577_TGAC_v2_gene25259 Tp57577_TGAC_v2_gene25266 Tp57577_TGAC_v2_gene25280 Tp57577_TGAC_v2_gene25287 Tp57577_TGAC_v2_gene25317 Tp57577_TGAC_v2_gene25364 Tp57577_TGAC_v2_gene25375 Tp57577_TGAC_v2_gene25492 Tp57577_TGAC_v2_gene25659 Tp57577_TGAC_v2_gene25685 Tp57577_TGAC_v2_gene25698 Tp57577_TGAC_v2_gene25722 Tp57577_TGAC_v2_gene25743
Tp57577_TGAC_v2_gene25776 Tp57577_TGAC_v2_gene2581 Tp57577_TGAC_v2_gene25876 Tp57577_TGAC_v2_gene2593 Tp57577_TGAC_v2_gene25987 Tp57577_TGAC_v2_gene26010 Tp57577_TGAC_v2_gene26063 Tp57577_TGAC_v2_gene26115 Tp57577_TGAC_v2_gene26234 Tp57577_TGAC_v2_gene26381 Tp57577_TGAC_v2_gene26391 Tp57577_TGAC_v2_gene26457 Tp57577_TGAC_v2_gene26468 Tp57577_TGAC_v2_gene26500 Tp57577_TGAC_v2_gene26566 Tp57577_TGAC_v2_gene26628 Tp57577_TGAC_v2_gene26761 Tp57577_TGAC_v2_gene26797 Tp57577_TGAC_v2_gene26921 Tp57577_TGAC_v2_gene26989 Tp57577_TGAC_v2_gene2704 Tp57577_TGAC_v2_gene27081 Tp57577_TGAC_v2_gene27103 Tp57577_TGAC_v2_gene27127 Tp57577_TGAC_v2_gene27147
Tp57577_TGAC_v2_gene2716 Tp57577_TGAC_v2_gene27260 Tp57577_TGAC_v2_gene27299 Tp57577_TGAC_v2_gene27319 Tp57577_TGAC_v2_gene2750 Tp57577_TGAC_v2_gene27667 Tp57577_TGAC_v2_gene27818 Tp57577_TGAC_v2_gene27879 Tp57577_TGAC_v2_gene27900 Tp57577_TGAC_v2_gene27902 Tp57577_TGAC_v2_gene27942 Tp57577_TGAC_v2_gene27954 Tp57577_TGAC_v2_gene27957 Tp57577_TGAC_v2_gene28004 Tp57577_TGAC_v2_gene28030 Tp57577_TGAC_v2_gene28122 Tp57577_TGAC_v2_gene28168 Tp57577_TGAC_v2_gene28201 Tp57577_TGAC_v2_gene28212 Tp57577_TGAC_v2_gene28220 Tp57577_TGAC_v2_gene28223 Tp57577_TGAC_v2_gene28224 Tp57577_TGAC_v2_gene28235 Tp57577_TGAC_v2_gene28284 Tp57577_TGAC_v2_gene28356
Tp57577_TGAC_v2_gene28385 Tp57577_TGAC_v2_gene28553 Tp57577_TGAC_v2_gene28556 Tp57577_TGAC_v2_gene28583 Tp57577_TGAC_v2_gene28610 Tp57577_TGAC_v2_gene2863 Tp57577_TGAC_v2_gene28696 Tp57577_TGAC_v2_gene28847 Tp57577_TGAC_v2_gene29051 Tp57577_TGAC_v2_gene29105 Tp57577_TGAC_v2_gene29137 Tp57577_TGAC_v2_gene2914 Tp57577_TGAC_v2_gene29151 Tp57577_TGAC_v2_gene2922 Tp57577_TGAC_v2_gene29240 Tp57577_TGAC_v2_gene29260 Tp57577_TGAC_v2_gene29270 Tp57577_TGAC_v2_gene29315 Tp57577_TGAC_v2_gene29382 Tp57577_TGAC_v2_gene29384 Tp57577_TGAC_v2_gene29740 Tp57577_TGAC_v2_gene29871 Tp57577_TGAC_v2_gene29903 Tp57577_TGAC_v2_gene29999 Tp57577_TGAC_v2_gene30056
Tp57577_TGAC_v2_gene30062 Tp57577_TGAC_v2_gene30070 Tp57577_TGAC_v2_gene30131 Tp57577_TGAC_v2_gene30169 Tp57577_TGAC_v2_gene30191 Tp57577_TGAC_v2_gene3027 Tp57577_TGAC_v2_gene30272 Tp57577_TGAC_v2_gene3030 Tp57577_TGAC_v2_gene30368 Tp57577_TGAC_v2_gene30521 Tp57577_TGAC_v2_gene30552 Tp57577_TGAC_v2_gene30564 Tp57577_TGAC_v2_gene30567 Tp57577_TGAC_v2_gene30599 Tp57577_TGAC_v2_gene30617 Tp57577_TGAC_v2_gene30625 Tp57577_TGAC_v2_gene30643 Tp57577_TGAC_v2_gene30687 Tp57577_TGAC_v2_gene30732 Tp57577_TGAC_v2_gene30733 Tp57577_TGAC_v2_gene30784 Tp57577_TGAC_v2_gene30875 Tp57577_TGAC_v2_gene30922 Tp57577_TGAC_v2_gene30932 Tp57577_TGAC_v2_gene3096
Tp57577_TGAC_v2_gene30960 Tp57577_TGAC_v2_gene31019 Tp57577_TGAC_v2_gene31037 Tp57577_TGAC_v2_gene31041 Tp57577_TGAC_v2_gene31118 Tp57577_TGAC_v2_gene31144 Tp57577_TGAC_v2_gene31150 Tp57577_TGAC_v2_gene31157 Tp57577_TGAC_v2_gene31215 Tp57577_TGAC_v2_gene31216 Tp57577_TGAC_v2_gene31318 Tp57577_TGAC_v2_gene3132 Tp57577_TGAC_v2_gene31422 Tp57577_TGAC_v2_gene31435 Tp57577_TGAC_v2_gene31580 Tp57577_TGAC_v2_gene31640 Tp57577_TGAC_v2_gene31650 Tp57577_TGAC_v2_gene31688 Tp57577_TGAC_v2_gene31762 Tp57577_TGAC_v2_gene31765 Tp57577_TGAC_v2_gene31774 Tp57577_TGAC_v2_gene31823 Tp57577_TGAC_v2_gene32020 Tp57577_TGAC_v2_gene32022 Tp57577_TGAC_v2_gene32041
Tp57577_TGAC_v2_gene3210 Tp57577_TGAC_v2_gene32164 Tp57577_TGAC_v2_gene32295 Tp57577_TGAC_v2_gene32305 Tp57577_TGAC_v2_gene3240 Tp57577_TGAC_v2_gene32401 Tp57577_TGAC_v2_gene32425 Tp57577_TGAC_v2_gene32482 Tp57577_TGAC_v2_gene32490 Tp57577_TGAC_v2_gene32515 Tp57577_TGAC_v2_gene3255 Tp57577_TGAC_v2_gene32567 Tp57577_TGAC_v2_gene32584 Tp57577_TGAC_v2_gene32624 Tp57577_TGAC_v2_gene32648 Tp57577_TGAC_v2_gene32654 Tp57577_TGAC_v2_gene3267 Tp57577_TGAC_v2_gene32689 Tp57577_TGAC_v2_gene32708 Tp57577_TGAC_v2_gene32715 Tp57577_TGAC_v2_gene32722 Tp57577_TGAC_v2_gene32744 Tp57577_TGAC_v2_gene32790 Tp57577_TGAC_v2_gene32835 Tp57577_TGAC_v2_gene32843
Tp57577_TGAC_v2_gene32921 Tp57577_TGAC_v2_gene32958 Tp57577_TGAC_v2_gene33062 Tp57577_TGAC_v2_gene33316 Tp57577_TGAC_v2_gene33346 Tp57577_TGAC_v2_gene33470 Tp57577_TGAC_v2_gene33471 Tp57577_TGAC_v2_gene3348 Tp57577_TGAC_v2_gene33506 Tp57577_TGAC_v2_gene33523 Tp57577_TGAC_v2_gene33533 Tp57577_TGAC_v2_gene33608 Tp57577_TGAC_v2_gene33995 Tp57577_TGAC_v2_gene34010 Tp57577_TGAC_v2_gene34020 Tp57577_TGAC_v2_gene34047 Tp57577_TGAC_v2_gene34091 Tp57577_TGAC_v2_gene34265 Tp57577_TGAC_v2_gene34282 Tp57577_TGAC_v2_gene34546 Tp57577_TGAC_v2_gene34549 Tp57577_TGAC_v2_gene34552 Tp57577_TGAC_v2_gene3458 Tp57577_TGAC_v2_gene34587 Tp57577_TGAC_v2_gene34617
Tp57577_TGAC_v2_gene34700 Tp57577_TGAC_v2_gene34732 Tp57577_TGAC_v2_gene34765 Tp57577_TGAC_v2_gene34804 Tp57577_TGAC_v2_gene34841 Tp57577_TGAC_v2_gene35090 Tp57577_TGAC_v2_gene35110 Tp57577_TGAC_v2_gene35157 Tp57577_TGAC_v2_gene35231 Tp57577_TGAC_v2_gene35249 Tp57577_TGAC_v2_gene35511 Tp57577_TGAC_v2_gene35544 Tp57577_TGAC_v2_gene35555 Tp57577_TGAC_v2_gene3556 Tp57577_TGAC_v2_gene35563 Tp57577_TGAC_v2_gene35566 Tp57577_TGAC_v2_gene35655 Tp57577_TGAC_v2_gene35694 Tp57577_TGAC_v2_gene35740 Tp57577_TGAC_v2_gene35750 Tp57577_TGAC_v2_gene35769 Tp57577_TGAC_v2_gene35844 Tp57577_TGAC_v2_gene35860 Tp57577_TGAC_v2_gene35895 Tp57577_TGAC_v2_gene3603
Tp57577_TGAC_v2_gene36039 Tp57577_TGAC_v2_gene36096 Tp57577_TGAC_v2_gene36209 Tp57577_TGAC_v2_gene3625 Tp57577_TGAC_v2_gene36258 Tp57577_TGAC_v2_gene36344 Tp57577_TGAC_v2_gene36385 Tp57577_TGAC_v2_gene36390 Tp57577_TGAC_v2_gene36393 Tp57577_TGAC_v2_gene36418 Tp57577_TGAC_v2_gene36428 Tp57577_TGAC_v2_gene3654 Tp57577_TGAC_v2_gene36608 Tp57577_TGAC_v2_gene3662 Tp57577_TGAC_v2_gene3664 Tp57577_TGAC_v2_gene36656 Tp57577_TGAC_v2_gene36751 Tp57577_TGAC_v2_gene36758 Tp57577_TGAC_v2_gene36848 Tp57577_TGAC_v2_gene36868 Tp57577_TGAC_v2_gene36890 Tp57577_TGAC_v2_gene36900 Tp57577_TGAC_v2_gene3696 Tp57577_TGAC_v2_gene37018 Tp57577_TGAC_v2_gene37035
Tp57577_TGAC_v2_gene37159 Tp57577_TGAC_v2_gene37165 Tp57577_TGAC_v2_gene37224 Tp57577_TGAC_v2_gene37314 Tp57577_TGAC_v2_gene37470 Tp57577_TGAC_v2_gene37494 Tp57577_TGAC_v2_gene37533 Tp57577_TGAC_v2_gene37547 Tp57577_TGAC_v2_gene3756 Tp57577_TGAC_v2_gene37611 Tp57577_TGAC_v2_gene37638 Tp57577_TGAC_v2_gene37666 Tp57577_TGAC_v2_gene37709 Tp57577_TGAC_v2_gene37761 Tp57577_TGAC_v2_gene37796 Tp57577_TGAC_v2_gene37828 Tp57577_TGAC_v2_gene37830 Tp57577_TGAC_v2_gene37858 Tp57577_TGAC_v2_gene37914 Tp57577_TGAC_v2_gene37951 Tp57577_TGAC_v2_gene38025 Tp57577_TGAC_v2_gene38032 Tp57577_TGAC_v2_gene38099 Tp57577_TGAC_v2_gene38143 Tp57577_TGAC_v2_gene3815
Tp57577_TGAC_v2_gene38153 Tp57577_TGAC_v2_gene38166 Tp57577_TGAC_v2_gene38304 Tp57577_TGAC_v2_gene38341 Tp57577_TGAC_v2_gene3839 Tp57577_TGAC_v2_gene38465 Tp57577_TGAC_v2_gene38475 Tp57577_TGAC_v2_gene38551 Tp57577_TGAC_v2_gene38578 Tp57577_TGAC_v2_gene38676 Tp57577_TGAC_v2_gene38767 Tp57577_TGAC_v2_gene38823 Tp57577_TGAC_v2_gene38830 Tp57577_TGAC_v2_gene38900 Tp57577_TGAC_v2_gene38969 Tp57577_TGAC_v2_gene39006 Tp57577_TGAC_v2_gene39064 Tp57577_TGAC_v2_gene3911 Tp57577_TGAC_v2_gene39123 Tp57577_TGAC_v2_gene3922 Tp57577_TGAC_v2_gene39238 Tp57577_TGAC_v2_gene39313 Tp57577_TGAC_v2_gene39350 Tp57577_TGAC_v2_gene39384 Tp57577_TGAC_v2_gene39458
Tp57577_TGAC_v2_gene39532 Tp57577_TGAC_v2_gene39560 Tp57577_TGAC_v2_gene39735 Tp57577_TGAC_v2_gene39737 Tp57577_TGAC_v2_gene39773 Tp57577_TGAC_v2_gene39840 Tp57577_TGAC_v2_gene39868 Tp57577_TGAC_v2_gene39870 Tp57577_TGAC_v2_gene39886 Tp57577_TGAC_v2_gene40119 Tp57577_TGAC_v2_gene40266 Tp57577_TGAC_v2_gene40286 Tp57577_TGAC_v2_gene40353 Tp57577_TGAC_v2_gene40440 Tp57577_TGAC_v2_gene40469 Tp57577_TGAC_v2_gene40470 Tp57577_TGAC_v2_gene40471 Tp57577_TGAC_v2_gene40575 Tp57577_TGAC_v2_gene40627 Tp57577_TGAC_v2_gene40712 Tp57577_TGAC_v2_gene40716 Tp57577_TGAC_v2_gene40749 Tp57577_TGAC_v2_gene40829 Tp57577_TGAC_v2_gene40865 Tp57577_TGAC_v2_gene4160
Tp57577_TGAC_v2_gene4167 Tp57577_TGAC_v2_gene4213 Tp57577_TGAC_v2_gene4223 Tp57577_TGAC_v2_gene4273 Tp57577_TGAC_v2_gene4333 Tp57577_TGAC_v2_gene4397 Tp57577_TGAC_v2_gene4467 Tp57577_TGAC_v2_gene4481 Tp57577_TGAC_v2_gene4538 Tp57577_TGAC_v2_gene473 Tp57577_TGAC_v2_gene4750 Tp57577_TGAC_v2_gene4862 Tp57577_TGAC_v2_gene488 Tp57577_TGAC_v2_gene4896 Tp57577_TGAC_v2_gene4907 Tp57577_TGAC_v2_gene4949 Tp57577_TGAC_v2_gene4994 Tp57577_TGAC_v2_gene5037 Tp57577_TGAC_v2_gene5059 Tp57577_TGAC_v2_gene5139 Tp57577_TGAC_v2_gene5148 Tp57577_TGAC_v2_gene52 Tp57577_TGAC_v2_gene5338 Tp57577_TGAC_v2_gene5398 Tp57577_TGAC_v2_gene54
Tp57577_TGAC_v2_gene5491 Tp57577_TGAC_v2_gene5505 Tp57577_TGAC_v2_gene5510 Tp57577_TGAC_v2_gene5517 Tp57577_TGAC_v2_gene5519 Tp57577_TGAC_v2_gene5525 Tp57577_TGAC_v2_gene5549 Tp57577_TGAC_v2_gene5594 Tp57577_TGAC_v2_gene5736 Tp57577_TGAC_v2_gene5774 Tp57577_TGAC_v2_gene5842 Tp57577_TGAC_v2_gene5914 Tp57577_TGAC_v2_gene5973 Tp57577_TGAC_v2_gene6000 Tp57577_TGAC_v2_gene6016 Tp57577_TGAC_v2_gene6054 Tp57577_TGAC_v2_gene6109 Tp57577_TGAC_v2_gene6149 Tp57577_TGAC_v2_gene6226 Tp57577_TGAC_v2_gene6258 Tp57577_TGAC_v2_gene6259 Tp57577_TGAC_v2_gene6458 Tp57577_TGAC_v2_gene653 Tp57577_TGAC_v2_gene6551 Tp57577_TGAC_v2_gene6615
Tp57577_TGAC_v2_gene6752 Tp57577_TGAC_v2_gene6755 Tp57577_TGAC_v2_gene6765 Tp57577_TGAC_v2_gene6833 Tp57577_TGAC_v2_gene7130 Tp57577_TGAC_v2_gene7151 Tp57577_TGAC_v2_gene7174 Tp57577_TGAC_v2_gene735 Tp57577_TGAC_v2_gene7391 Tp57577_TGAC_v2_gene7397 Tp57577_TGAC_v2_gene748 Tp57577_TGAC_v2_gene7481 Tp57577_TGAC_v2_gene7505 Tp57577_TGAC_v2_gene7608 Tp57577_TGAC_v2_gene7685 Tp57577_TGAC_v2_gene7784 Tp57577_TGAC_v2_gene7785 Tp57577_TGAC_v2_gene7791 Tp57577_TGAC_v2_gene7792 Tp57577_TGAC_v2_gene7798 Tp57577_TGAC_v2_gene7855 Tp57577_TGAC_v2_gene8050 Tp57577_TGAC_v2_gene8070 Tp57577_TGAC_v2_gene8087 Tp57577_TGAC_v2_gene8097
Tp57577_TGAC_v2_gene8182 Tp57577_TGAC_v2_gene8285 Tp57577_TGAC_v2_gene8539 Tp57577_TGAC_v2_gene8542 Tp57577_TGAC_v2_gene8549 Tp57577_TGAC_v2_gene8611 Tp57577_TGAC_v2_gene8626 Tp57577_TGAC_v2_gene8706 Tp57577_TGAC_v2_gene8750 Tp57577_TGAC_v2_gene8769 Tp57577_TGAC_v2_gene8815 Tp57577_TGAC_v2_gene889 Tp57577_TGAC_v2_gene8911 Tp57577_TGAC_v2_gene8937 Tp57577_TGAC_v2_gene8980 Tp57577_TGAC_v2_gene90 Tp57577_TGAC_v2_gene9059 Tp57577_TGAC_v2_gene9134 Tp57577_TGAC_v2_gene9170 Tp57577_TGAC_v2_gene9179 Tp57577_TGAC_v2_gene9224 Tp57577_TGAC_v2_gene9498 Tp57577_TGAC_v2_gene9558 Tp57577_TGAC_v2_gene9575 Tp57577_TGAC_v2_gene9584
Tp57577_TGAC_v2_gene9597 Tp57577_TGAC_v2_gene9603 Tp57577_TGAC_v2_gene9942 Tp57577_TGAC_v2_gene9983

Regulon: Tp57577_TGAC_v2_gene23085 targets
